Homologous recombination - Oenococcus sp. UCMA 16435
KEGG pathway oen03440
Organism: Oenococcus sp. UCMA 16435 (Prokaryotes > Bacteria > Bacilli > Oenococcus)
The steps and any description are KEGG's general ones. This genome's genes are matched to them by orthology.
Class: Genetic Information Processing > Replication and repair

Genes
recJ (DSM07_00310): single-stranded-DNA-specific exonuclease RecJ [K07462; EC 3.1.-.-]
ssb (DSM07_05540): single-stranded DNA-binding protein [K03111]
recF (DSM07_05510): DNA replication/repair protein RecF [K03629]
recO (DSM07_00950): DNA repair protein RecO [K03584]
recR (DSM07_02845): recombination protein RecR [K06187]
recA (DSM07_02705): recombinase RecA [K03553]
polA (DSM07_02560): DNA polymerase I [K02335; EC 2.7.7.7]
ruvA (DSM07_08585): Holliday junction branch migration protein RuvA [K03550]
ruvB (DSM07_08590): Holliday junction branch migration DNA helicase RuvB [K03551; EC 5.6.2.4]
recG (DSM07_07760): ATP-dependent DNA helicase RecG [K03655; EC 5.6.2.4]
DSM07_00135: ATP-dependent RecD-like DNA helicase [K03581; EC 3.1.11.5]
DSM07_00900: DNA polymerase III subunit alpha [K02337; EC 2.7.7.7]
DSM07_00985: PolC-type DNA polymerase III [K03763; EC 2.7.7.7]
dnaN (DSM07_05500): DNA polymerase III subunit beta [K02338; EC 2.7.7.7]
dnaX (DSM07_02850): DNA polymerase III subunit gamma/tau [K02343; EC 2.7.7.7]
holA (DSM07_01075): DNA polymerase III subunit delta [K02340; EC 2.7.7.7]
DSM07_04250: 3'-5' exonuclease [K02342; EC 2.7.7.7]
priA (DSM07_02020): primosomal protein N' [K04066; EC 5.6.2.4]
